One subsystem of 414765.3 (emmamglass/ProbioticsAndWomensHealth), a genome-scale metabolic model of Vibrio cidicii: 14 reactions and 18 genes.
The model file names no subsystems; reactions are grouped by the subsystem or pathway that their identifiers have in BiGG, VMH, KEGG or MetaCyc, so a group may be only a fragment of its pathway.
Gene identifiers with a prefix, such as mvn:Mevan_0811, appear to be sequence matches in KEGG and can belong to other species.

1. carbon-monoxide,water:ferredoxin oxidoreductase, EC 1.2.7.4
   CO2 + 3 H+ + Reducedferredoxin ⇌ CO + H2O + Oxidizedferredoxin  (cytosol)
   Genes: mvn:Mevan_0811 or msi:Msm_0561

2. 5,10-methylenetetrahydromethanopterin:glycine hydroxymethyltransferase, EC 2.1.2.-, 2.1.2.1
   H4MPT + L-Serine ⇌ 5,10-Methylenetetrahydromethanopterin + H2O + Glycine  (cytosol)
   Genes: aji:C0Z10_10315 or vcy:IX92_11650 or vvy:VVA0693

3. RXN-2962, EC 1.-.-.-, 1.1.1.284
   S-(Hydroxymethyl)glutathione + NAD ⇌ S-Formylglutathione + NADH + H+  (cytosol)
   Genes: vfl:AL536_16730

4. S-FORMYLGLUTATHIONE-HYDROLASE-RXN, EC 3.1.2.12
   H2O + S-Formylglutathione ⇌ GSH + Formate + H+  (cytosol)
   Genes: vfl:AL536_16735

5. rxn07849, EC 1.2.99.5
   Formylmethanofuran + H2O ⇌ Methanofuran + Formate  (cytosol)
   Genes: afg:AFULGI_00004370

6. Formate dehydrogenase (NADP+), EC 1.17.1.10, 1.2.1.43
   NADP + Formate → NADPH + CO2  (cytosol)
   Genes: dal:Dalk_2596

7. D-Arabino-Hex-3-Ulose-6-Phosphate Isomerase, EC 5.3.1.27
   D-arabino-6-Phospho-hex-3-ulose ⇌ D-fructose-6-phosphate  (cytosol)
   Genes: mmet:MCMEM_0644

8. Phosphofructokinase, EC 2.7.1.11
   D-fructose-6-phosphate + ATP ⇌ D-fructose-1,6-bisphosphate + ADP + H+  (cytosol)
   Genes: vvu:VV1_1257

9. Fructose-1,6-Bisphosphatase, Putative / D-Fructose-1,6-Bisphosphate 1-Phosphohydrolase, Putative / Fbpase, Putative, EC 3.1.3.11
   H2O + D-fructose-1,6-bisphosphate ⇌ Phosphate + D-fructose-6-phosphate  (cytosol)
   Genes: vvm:VVMO6_00293 or vvu:VV1_0707

10. Fructose-Bisphosphate Aldolase, Putative, EC 4.1.2.13
   Glycerone-phosphate + Glyceraldehyde3-phosphate ⇌ D-fructose-1,6-bisphosphate  (cytosol)
   Genes: vfl:AL536_18375

11. (2S)-Lactyl-2-Diphospho-5'-Guanosine:7,8-Didemethyl-8-Hydroxy-5-Deazariboflavin Lactylphosphotransferase, EC 2.7.8.28
   7,8-didemethyl-8-hydroxy-5-deazariboflavin + lactyl-(2)-diphospho-(5')-guanosine → 10-[(2S,3S,4R)-5-{[(1S)-1-carboxylatoethyl phosphonato]oxy}-2,3,4-trihydroxypentyl]-8-hydroxy- 2,4-dioxo-2H,3H,4H,10H-pyrimido[4,5-b]quinolin-3-ide + H+ + GMP  (cytosol)
   Genes: msj:MSSAC_0660

12. L-glutamate:coenzyme F420-0 ligase (GDP-forming), EC 6.3.2.31
   10-[(2S,3S,4R)-5-{[(1S)-1-carboxylatoethyl phosphonato]oxy}-2,3,4-trihydroxypentyl]-8-hydroxy- 2,4-dioxo-2H,3H,4H,10H-pyrimido[4,5-b]quinolin-3-ide + L-Glutamate + GTP → Coenzyme F420-1 + Phosphate + GDP + H+  (cytosol)
   Genes: ttr:Tter_1856

13. L-glutamate:coenzyme F420-1 ligase (GDP-forming), EC 6.3.2.34
   Coenzyme F420-1 + L-Glutamate + GTP → Phosphate + GDP + H+ + Coenzyme F420  (cytosol)
   Genes: ttr:Tter_1856

14. L-glutamate:coenzyme gamma-F420-2 (ADP-forming), EC 6.3.2.32
   Coenzyme F420 + ATP + L-Glutamate → 5-O-({[(2S)-1-{[(1S)-1-carboxylato-4-{[(1S)-1-carboxylato-4-{[(1S)-1,3-dicarboxylatopropyl]amino}-4-oxobutyl]amino}-4-oxobutyl]amino}-1-oxopropan-2-yl]oxy}phosphinato)-1-deoxy-1-(8-hydroxy-2,4-dioxo-2H-pyrimido[4,5-b]quinolin-3-id-10(4H)-yl)-D-ribitol + ADP + Phosphate + H+  (cytosol)
   Genes: fpl:Ferp_2172 or mig:Metig_0022

Subsystem: Methane metabolism